A KEGG organism pathway
Organism: Ursus arctos (brown bear) (Eukaryotes > Animals > Mammals > Carnivora)
Derived from the reference map by orthology, which does not show that the pathway is active here.

## Interactions and regulation (reference wiring, genes placed by orthology)
  Dopamine activates DRD2, DRD1, DRD5 and DRD3/DRD4.
  DRD2 indirectly inhibits TH.
  DRD5 activates GNAQ and GNAS/GNAL/113258223 [GNAS].
  GNAS/GNAL/113258223 [GNAS] activates ADCY5.
  ADCY5 activates 3',5'-Cyclic AMP.
  3',5'-Cyclic AMP activates PRKACA/PRKACB.
  PRKACA/PRKACB activates CREB1 group (CREB1, ATF2, ATF4, CREB3L3, CREB3L4, CREB3, CREB3L2, CREB3L1, CREB5, ATF6B), PPP1R1B, CACNA1C/CACNA1D, GRIN2A/GRIN2B and GRIA1 group (GRIA1, GRIA2, GRIA3, GRIA4) by phosphorylation.
  PRKACA/PRKACB indirectly activates MAPK14 group (MAPK14, MAPK13, MAPK8, MAPK9, MAPK10).
  PRKACA/PRKACB inhibits 113250820 [SCN1A] by phosphorylation.
  MAPK14 group activates FOS.
  PPP1R1B inhibits PPP1CB/PPP1CA/PPP1CC.
  PPP1CB/PPP1CA/PPP1CC inhibits CACNA1C/CACNA1D, GRIN2A/GRIN2B and GRIA1 group by dephosphorylation.
  GNAQ activates PLCB2 group (PLCB2, PLCB3, PLCB1, PLCB4).
  PLCB2 group activates D-myo-Inositol 1,4,5-trisphosphate and Diacylglycerol.
  D-myo-Inositol 1,4,5-trisphosphate activates ITPR1/ITPR2/ITPR3.
  Diacylglycerol activates PRKCA/PRKCB/PRKCG.
  PRKCA/PRKCB/PRKCG activates FOS.
  DRD1 activates GNAQ and GNAS/GNAL/113258223 [GNAS].
  DRD1 binds CALY.
  DRD2 activates SLC6A3.
  DRD2 activates GNAI3 group (GNAI3, GNAI2, GNAI1, GNAO1, GNB1, GNB2, GNB3, GNB4, GNB5, GNG2, GNG3, GNG4, GNG5, GNG7, GNG8, GNG10, GNG14, GNG12, GNG13, GNGT1, GNGT2, 123000897 [GNG10], 130543375 [GNG10], 113260097 [GNG11]) and the complex of ARRB1/ARRB2 + PPP2CA group (PPP2CA, PPP2CB, PPP2R1A, PPP2R1B, PPP2R2D, PPP2R2B, PPP2R2C, PPP2R2A, PPP2R3A, PPP2R3C, PPP2R5B, PPP2R5E, PPP2R5D, PPP2R5A, PPP2R5C, 113250051 [PPP2R3], 130541819 [PPP2R3]).
  GNAI3 group activates KCNJ3 group (KCNJ3, KCNJ9, KCNJ5, 113258629 [KCNJ6]) and PLCB2 group.
  GNAI3 group inhibits CACNA1A/CACNA1B, 113250820 [SCN1A] and ADCY5.
  DRD3/DRD4 activates GNAI3 group.
  Calcium cation activates CALML4 group (CALML4, CALM3, CALM2, CALM1, CALML6, 113241090 [CALM], 113241128 [CALM], 113256068 [CALM]), PRKCA/PRKCB/PRKCG and CREB1 group.
  CALML4 group activates PPP3CB/PPP3CA/PPP3CC and CAMK2D group (CAMK2D, CAMK2B, CAMK2G, CAMK2A).
  PPP3CB/PPP3CA/PPP3CC inhibits PPP1R1B and CACNA1C/CACNA1D by dephosphorylation.
  PPP2CA group inhibits AKT2/AKT3/AKT1 by dephosphorylation.
  AKT2/AKT3/AKT1 inhibits GSK3A/GSK3B by phosphorylation.
  GSK3A/GSK3B indirectly inhibits GRIN2A/GRIN2B and the complex of KIF5B/KIF5C/KIF5A + GRIA1 group.
  GSK3A/GSK3B indirectly activates the complex of CLOCK + BMAL1.

## Genes
  PPP1CB (113240761): serine/threonine-protein phosphatase PP1-beta catalytic subunit [K06269; EC 3.1.3.16]
  CALML4 (113240902): calmodulin-like protein 4 isoform X1 [K02183]
  113241090: calmodulin-like [K02183]
  113241128: calmodulin-like protein 3 [K02183]
  ATF4 (113241758): cyclic AMP-dependent transcription factor ATF-4 [K04374]
  PLCB2 (113242038): 1-phosphatidylinositol 4,5-bisphosphate phosphodiesterase beta-2 isoform X1 [K05858; EC 3.1.4.11]
  GNG2 (113242381): guanine nucleotide-binding protein G(I)/G(S)/G(O) subunit gamma-2 isoform X2 [K07826]
  GNG7 (113242789): guanine nucleotide-binding protein G(I)/G(S)/G(O) subunit gamma-7 [K04543]
  CREB3L3 (113242823): cyclic AMP-responsive element-binding protein 3-like protein 3 isoform X2 [K09048]
  MAPK8 (113243106): mitogen-activated protein kinase 8 isoform X2 [K04440; EC 2.7.11.24]
  CALM3 (113243394): calmodulin-3 [K02183]
  GNG8 (113243396): guanine nucleotide-binding protein G(I)/G(S)/G(O) subunit gamma-8 [K04544]
  GSK3A (113243514): glycogen synthase kinase-3 alpha [K08822; EC 2.7.11.26]
  AKT2 (113243572): RAC-beta serine/threonine-protein kinase isoform X2 [K04456; EC 2.7.11.1]
  ATF6B (113243741): cyclic AMP-dependent transcription factor ATF-6 beta isoform X1 [K09049]
  ITPR3 (113243814): inositol 1,4,5-trisphosphate receptor type 3 isoform X1 [K04960]
  MAPK14 (113243852): mitogen-activated protein kinase 14 isoform X1 [K04441; EC 2.7.11.24]
  MAPK13 (113243854): mitogen-activated protein kinase 13 [K04441; EC 2.7.11.24]
  TH (113243914): tyrosine 3-monooxygenase [K00501; EC 1.14.16.2]
  PPP1CA (113244033): serine/threonine-protein phosphatase PP1-alpha catalytic subunit [K06269; EC 3.1.3.16]
  PPP2R5B (113244148): serine/threonine-protein phosphatase 2A 56 kDa regulatory subunit beta isoform isoform X1 [K11584]
  PLCB3 (113244175): 1-phosphatidylinositol 4,5-bisphosphate phosphodiesterase beta-3 [K05858; EC 3.1.4.11]
  KIF5B (113244238): kinesin-1 heavy chain [K10396; EC 5.6.1.3]
  GNAI3 (113244920): guanine nucleotide-binding protein G(i) subunit alpha-3 [K04630]
  CREB3L4 (113245324): cyclic AMP-responsive element-binding protein 3-like protein 4 isoform X1 [K09048]
  GNG13 (113245403): guanine nucleotide-binding protein G(I)/G(S)/G(O) subunit gamma-13 [K04547]
  GNAL (113245925): guanine nucleotide-binding protein G(olf) subunit alpha isoform X1 [K04633]
  CALM2 (113245972): calmodulin-2 [K02183]
  COMT (113245980): catechol O-methyltransferase isoform X2 [K00545; EC 2.1.1.6]
  BMAL1 (113246271): basic helix-loop-helix ARNT-like protein 1 isoform X7 [K02296]
  PPP2R5E (113246356): serine/threonine-protein phosphatase 2A 56 kDa regulatory subunit epsilon isoform isoform X1 [K11584]
  KCNJ9 (113246727): G protein-activated inward rectifier potassium channel 3 [K05002]
  GNG3 (113246953): guanine nucleotide-binding protein G(I)/G(S)/G(O) subunit gamma-3 [K04540]
  GNG14 (113247141): putative guanine nucleotide-binding protein G(I)/G(S)/G(O) subunit gamma-14 isoform X2 [K04347]
  PRKACA (113247197): cAMP-dependent protein kinase catalytic subunit alpha [K04345; EC 2.7.11.11]
  CACNA1A (113247199): voltage-dependent P/Q-type calcium channel subunit alpha-1A [K04344]
  PPP2R1A (113247257): serine/threonine-protein phosphatase 2A 65 kDa regulatory subunit A alpha isoform isoform X1 [K03456]
  PRKCG (113247385): protein kinase C gamma type [K19663; EC 2.7.11.13]
  CACNA1B (113248411): voltage-dependent N-type calcium channel subunit alpha-1B [K04849]
  DRD4 (113248798): D(4) dopamine receptor [K04147]
  113250051: serine/threonine-protein phosphatase 2A regulatory subunit B'' subunit beta-like [K11583]
  CREB1 (113250525): cyclic AMP-responsive element-binding protein 1 isoform X1 [K05870]
  ATF2 (113250749): cyclic AMP-dependent transcription factor ATF-2 isoform X1 [K04450]
  113250820: voltage-gated sodium channel type I alpha [K04833]
  KCNJ3 (113250873): G protein-activated inward rectifier potassium channel 1 isoform X1 [K04997]
  KIF5C (113250901): kinesin heavy chain [K10396; EC 5.6.1.3]
  GSK3B (113251972): glycogen synthase kinase-3 beta isoform X1 [K03083; EC 2.7.11.26]
  SLC18A2 (113251976): synaptic vesicular amine transporter [K08155]
  PPP2R2D (113252071): serine/threonine-protein phosphatase 2A 55 kDa regulatory subunit B delta isoform isoform X1 [K04354]
  CALY (113252095): neuron-specific vesicular protein calcyon [K15493]
  GNAO1 (113252256): guanine nucleotide-binding protein G(o) subunit alpha isoform X2 [K04534]
  ADCY5 (113252326): adenylate cyclase type 5 [K08045; EC 4.6.1.1]
  PPP2R3A (113253964): serine/threonine-protein phosphatase 2A regulatory subunit B'' subunit alpha isoform X1 [K11583]
  GNG5 (113254482): guanine nucleotide-binding protein G(I)/G(S)/G(O) subunit gamma-5 [K04542]
  PRKACB (113254486): cAMP-dependent protein kinase catalytic subunit beta isoform X1 [K04345; EC 2.7.11.11]
  GNG12 (113254546): guanine nucleotide-binding protein G(I)/G(S)/G(O) subunit gamma-12 [K04347]
  GNB4 (113254767): guanine nucleotide-binding protein subunit beta-4 [K04538]
  PPP2R2B (113255341): serine/threonine-protein phosphatase 2A 55 kDa regulatory subunit B beta isoform isoform X1 [K04354]
  CAMK2D (113255589): calcium/calmodulin-dependent protein kinase type II subunit delta isoform X3 [K04515; EC 2.7.11.17]
  GRIA2 (113255793): glutamate receptor 2 isoform X1 [K05198]
  113256068: calmodulin-like [K02183]
  KIF5A (113256376): kinesin heavy chain [K10396; EC 5.6.1.3]
  DRD3 (113256431): D(3) dopamine receptor isoform X1 [K04146]
  GNAI2 (113256902): guanine nucleotide-binding protein G(i) subunit alpha-2 [K04630]
  CACNA1D (113256986): voltage-dependent L-type calcium channel subunit alpha-1D isoform X1 [K04851]
  ITPR1 (113257114): inositol 1,4,5-trisphosphate receptor type 1 [K04958]
  DDC (113257543): aromatic-L-amino-acid decarboxylase isoform X1 [K01593; EC 4.1.1.28, 4.1.1.105]
  ITPR2 (113257782): inositol 1,4,5-trisphosphate receptor type 2 isoform X1 [K04959]
  CAMK2B (113257849): LOW QUALITY PROTEIN: calcium/calmodulin-dependent protein kinase type II subunit beta [K04515; EC 2.7.11.17]
  GRIN2B (113257861): glutamate receptor ionotropic, NMDA 2B [K05210]
  GNB3 (113257958): guanine nucleotide-binding protein G(I)/G(S)/G(T) subunit beta-3 [K07825]
  CACNA1C (113258052): voltage-dependent L-type calcium channel subunit alpha-1C isoform X1 [K04850]
  113258223: neuroendocrine secretory protein 55 [K04632]
  PLCB1 (113258243): 1-phosphatidylinositol 4,5-bisphosphate phosphodiesterase beta-1 isoform X1 [K05858; EC 3.1.4.11]
  PLCB4 (113258346): 1-phosphatidylinositol 4,5-bisphosphate phosphodiesterase beta-4 [K05858; EC 3.1.4.11]
  113258629: potassium inwardly-rectifying channel subfamily J member 6 [K05000]
  GNAS (113258768): LOW QUALITY PROTEIN: guanine nucleotide-binding protein G(s) subunit alpha isoforms XLas [K04632]
  GNG4 (113258997): guanine nucleotide-binding protein G(I)/G(S)/G(O) subunit gamma-4 [K04541]
  PPP3CB (113259177): serine/threonine-protein phosphatase 2B catalytic subunit beta isoform isoform X3 [K04348; EC 3.1.3.16]
  CAMK2G (113259192): calcium/calmodulin-dependent protein kinase type II subunit gamma isoform X7 [K04515; EC 2.7.11.17]
  GNAI1 (113259201): guanine nucleotide-binding protein G(i) subunit alpha-1 [K04630]
  KCNJ5 (113259740): G protein-activated inward rectifier potassium channel 4 isoform X1 [K04999]
  DRD2 (113260043): D(2) dopamine receptor isoform X2 [K04145]
  PPP2R1B (113260072): serine/threonine-protein phosphatase 2A 65 kDa regulatory subunit A beta isoform isoform X1 [K03456]
  GNGT1 (113260088): guanine nucleotide-binding protein G(T) subunit gamma-T1 [K04548]
  113260097: guanine nucleotide-binding protein G(I)/G(S)/G(O) subunit gamma-11 [K04546]
  GRIA4 (113260120): glutamate receptor 4 isoform X1 [K05200]
  GNG10 (113260317): guanine nucleotide-binding protein G(I)/G(S)/G(O) subunit gamma-10 [K04545]
  CREB3 (113260470): cyclic AMP-responsive element-binding protein 3 [K09048]
  SLC6A3 (113260791): sodium-dependent dopamine transporter [K05036]
  PPP2R5D (113261281): serine/threonine-protein phosphatase 2A 56 kDa regulatory subunit delta isoform [K11584]
  MAPK9 (113261548): mitogen-activated protein kinase 9 isoform X1 [K04440; EC 2.7.11.24]
  PPP2CA (113261737): serine/threonine-protein phosphatase 2A catalytic subunit alpha isoform [K04382; EC 3.1.3.16]
  PPP2CB (113262137): serine/threonine-protein phosphatase 2A catalytic subunit beta isoform [K04382; EC 3.1.3.16]
  CREB5 (113262153): cyclic AMP-responsive element-binding protein 5 isoform X2 [K09047]
  CLOCK (113262508): circadian locomoter output cycles protein kaput isoform X1 [K02223; EC 2.3.1.48]
  PPP2R5A (113262671): serine/threonine-protein phosphatase 2A 56 kDa regulatory subunit alpha isoform isoform X1 [K11584]
  AKT3 (113262966): RAC-gamma serine/threonine-protein kinase isoform X1 [K04456; EC 2.7.11.1]
  PPP3CA (113263105): protein phosphatase 3 catalytic subunit alpha isoform X1 [K04348; EC 3.1.3.16]
  MAPK10 (113263180): mitogen-activated protein kinase 10 isoform X1 [K04440; EC 2.7.11.24]
  CAMK2A (113263946): calcium/calmodulin-dependent protein kinase type II subunit alpha isoform X3 [K04515; EC 2.7.11.17]
  GRIA1 (113263993): glutamate receptor 1 isoform X1 [K05197]
  DRD1 (113264115): D(1A) dopamine receptor [K04144]
  CREB3L2 (113264732): cyclic AMP-responsive element-binding protein 3-like protein 2 isoform X1 [K09048]
  CREB3L1 (113264990): cyclic AMP-responsive element-binding protein 3-like protein 1 [K09048]
  PRKCA (113265250): protein kinase C alpha type isoform X2 [K02677; EC 2.7.11.13]
  PPP1R1B (113265518): protein phosphatase 1 regulatory subunit 1B [K15494]
  GNGT2 (113265599): guanine nucleotide-binding protein G(I)/G(S)/G(O) subunit gamma-T2 [K04549]
  113265899: uncharacterized protein LOC113265899 [K00274; EC 1.4.3.4]
  MAOB (113265900): amine oxidase [flavin-containing] B isoform X1 [K00274; EC 1.4.3.4]
  PPP2R3C (113266124): serine/threonine-protein phosphatase 2A regulatory subunit B'' subunit gamma isoform X1 [K11583]
  DRD5 (113266675): D(1B) dopamine receptor [K05840]
  PPP2R2C (113266692): protein phosphatase 2, regulatory subunit B, gamma isoform X1 [K04354]
  PPP1CC (113266966): serine/threonine-protein phosphatase PP1-gamma catalytic subunit [K06269; EC 3.1.3.16]
  AKT1 (113267192): RAC-alpha serine/threonine-protein kinase isoform X1 [K04456; EC 2.7.11.1]
  PPP2R5C (113267251): serine/threonine-protein phosphatase 2A 56 kDa regulatory subunit gamma isoform isoform X2 [K11584]
  CALM1 (113267365): calmodulin-1 isoform X2 [K02183]
  PRKCB (113267584): protein kinase C beta type isoform X1 [K19662; EC 2.7.11.13]
  GNB2 (113267850): guanine nucleotide-binding protein G(I)/G(S)/G(T) subunit beta-2 [K04537]
  113269265: LOW QUALITY PROTEIN: transmembrane O-methyltransferase homolog [K00545; EC 2.1.1.6]
  ARRB1 (113269326): beta-arrestin-1 isoform X2 [K04439]
  GNB5 (113269635): guanine nucleotide-binding protein subunit beta-5 isoform X1 [K04539]
  GNAQ (113269831): guanine nucleotide-binding protein G(q) subunit alpha [K04634]
  PPP2R2A (113269966): serine/threonine-protein phosphatase 2A 55 kDa regulatory subunit B alpha isoform isoform X1 [K04354]
  PPP3CC (113270001): serine/threonine-protein phosphatase 2B catalytic subunit gamma isoform isoform X2 [K04348; EC 3.1.3.16]
  SLC18A1 (113270073): chromaffin granule amine transporter isoform X1 [K08155]
  FOS (113270317): protein c-Fos [K04379]
  GNB1 (113270618): guanine nucleotide-binding protein G(I)/G(S)/G(T) subunit beta-1 [K04536]
  CALML6 (113270682): calmodulin-like protein 6 [K02183]
  GRIN2A (113270811): glutamate receptor ionotropic, NMDA 2A [K05209]
  GRIA3 (113270923): glutamate receptor 3 isoform X1 [K05199]
  ARRB2 (113271089): beta-arrestin-2 [K04439]
  123000897: guanine nucleotide-binding protein G(I)/G(S)/G(O) subunit gamma-10 [K04545]
  130541819: serine\/threonine-protein phosphatase 2A regulatory subunit B'' subunit beta isoform X1 [K11583]
  130543375: guanine nucleotide-binding protein G(I)/G(S)/G(O) subunit gamma-10 [K04545]

## Compounds on the reference map, across all species
Calcium cation; L-Tyrosine; Diacylglycerol; Potassium cation; 3,4-Dihydroxy-L-phenylalanine; 3',5'-Cyclic AMP; 3,4-Dihydroxyphenylacetate; D-myo-Inositol 1,4,5-trisphosphate; Sodium cation; Dopamine; Homovanillate; 3-Methoxytyramine

This pathway is Dopaminergic synapse - Ursus arctos (brown bear).
KEGG pathway uah04728
Class: Organismal Systems > Nervous system

Dopamine (DA) is an important and prototypical slow neurotransmitter in the mammalian brain, where it controls a variety of functions including locomotor activity, motivation and reward, learning and memory, and endocrine regulation. Once released from presynaptic axonal terminals, DA interacts with at least five receptor subtypes in the central nervous system (CNS), which have been divided into two groups: the D1-like receptors (D1Rs), comprising D1 and D5 receptors, both positively coupled to adenylyl cyclase and cAMP production, and the D2-like receptors (D2Rs), comprising D2, D3, and D4 receptors, whose activation results in inhibition of adenylyl cyclase and suppression of cAMP production. In addition, D1Rs and D2Rs modulate intracellular Ca2+ levels and a number of Ca2+ -dependent intracellular signaling processes. Through diverse cAMP- and Ca2+-dependent and - independent mechanisms, DA influences neuronal activity, synaptic plasticity, and behavior. Presynaptically localized D2Rs regulate synthesis and release of DA as the main autoreceptor of the dopaminergic system.

## Related pathways
  Tyrosine metabolism; Calcium signaling pathway; Synaptic vesicle cycle; Glutamatergic synapse; Parkinson disease
